A KEGG organism pathway
Organism: Sphingomonas sinipercae (Prokaryotes > Bacteria > Alphaproteobacteria > Sphingomonas)
Genes are placed on KEGG's reference pathway by orthology. The organism may not use every step.

Reactions:
- N-Acetyl-L-glutamate 5-semialdehyde => N-Acetylornithine. N-Acetylornithine + 2-Oxoglutarate <=> N-Acetyl-L-glutamate 5-semialdehyde + L-Glutamate (R02283, EC 2.6.1.11). Catalysed by acetylornithine/N-succinyldiaminopimelate aminotransferase: G7078_08515.
- Ammonia => L-Glutamine. ATP + L-Glutamate + Ammonia <=> ADP + Orthophosphate + L-Glutamine (R00253, EC 6.3.1.2). Catalysed by glutamine synthetase: glnA (G7078_07950).
- L-Glutamine => Carbamoyl phosphate. 2 ATP + L-Glutamine + HCO3- + H2O <=> 2 ADP + Orthophosphate + L-Glutamate + Carbamoyl phosphate (R00575, EC 6.3.5.5). Catalysed by carbamoyl-phosphate synthase large subunit: carB (G7078_05930); carbamoyl-phosphate synthase small subunit: carA (G7078_05920).
- L-Glutamate <=> Ammonia. L-Glutamate + NAD+ + H2O <=> 2-Oxoglutarate + Ammonia + NADH + H+ (R00243, EC 1.4.1.2). Catalysed by glutamate dehydrogenase: G7078_02540.
- L-Glutamine => Ammonia. L-Glutamine + H2O <=> L-Glutamate + Ammonia (R00256, EC 3.5.1.2, 6.3.5.5). Catalysed by carbamoyl-phosphate synthase large subunit: carB; carbamoyl-phosphate synthase small subunit: carA; phosphoribosylformylglycinamidine synthase subunit PurQ / glutaminase: purQ (G7078_04255).

The pathway described above: Arginine biosynthesis - Sphingomonas sinipercae
KEGG pathway ssin00220
Class: Metabolism > Amino acid metabolism
